Phospholipid metabolism in Falsiroseomonas algicola

Class: Lipid metabolism. Proteins placed by automatic annotation (unreviewed entries).

Member: acyl phosphate:glycerol-3-phosphate acyltransferase (EC 2.3.1.275). Genes: plsY (G3576_04120, A0A6M1LGN9)
  an acyl phosphate + sn-glycerol 3-phosphate = a 1-acyl-sn-glycero-3-phosphate + phosphate [RHEA:34075]
Member: phosphate acyltransferase (EC 2.3.1.274). Genes: plsX (G3576_18665, A0A6M1LQM2)
  a fatty acyl-[ACP] + phosphate = an acyl phosphate + holo-[ACP] [RHEA:42292]
